Organism: Balearica regulorum gibbericeps. Proteins placed by automatic annotation (unreviewed entries).

Sub-pathway: IMP from hypoxanthine
Step 1 of 1: hypoxanthine phosphoribosyltransferase (EC 2.4.2.8). Genes: N312_01856 (A0A087VBJ4)
  IMP + diphosphate = hypoxanthine + 5-phospho-alpha-D-ribose 1-diphosphate [RHEA:17973]

Not placed at a step:
Other members. Genes: N312_05631 (A0A087V355), N312_05977 (A0A087VE92)

Pathway: IMP biosynthesis via salvage pathway (purine metabolism) in Balearica regulorum gibbericeps.
